Organism: Fragilariopsis cylindrus CCMP1102. Proteins placed by automatic annotation (unreviewed entries).

Sub-pathway: malonyl-CoA from acetyl-CoA
Step 1 of 1: biotin carboxylase (EC 6.3.4.14); acetyl-CoA carboxylase (EC 6.4.1.2). Genes: FRACYDRAFT_145710 (A0A1E7EQN9), FRACYDRAFT_274583 (A0A1E7FNT7)
  N(6)-biotinyl-L-lysyl-[protein] + hydrogencarbonate + ATP = N(6)-carboxybiotinyl-L-lysyl-[protein] + ADP + phosphate + H(+) [RHEA:13501]
  hydrogencarbonate + acetyl-CoA + ATP = malonyl-CoA + ADP + phosphate + H(+) [RHEA:11308]

Pathway: malonyl-CoA biosynthesis (lipid metabolism) in Fragilariopsis cylindrus CCMP1102.
